Isopentenyl diphosphate biosynthesis via DXP pathway in Allobrachymonas denitrificans DSM 15123

Class: Isoprenoid biosynthesis. Proteins placed by automatic annotation (unreviewed entries).

Sub-pathway: isopentenyl diphosphate from 1-deoxy-D-xylulose 5-phosphate
Step 1 of 6: 1-deoxy-D-xylulose-5-phosphate reductoisomerase (EC 1.1.1.267). Genes: dxr (SAMN02745977_01867, A0A1H8IV30)
  2-C-methyl-D-erythritol 4-phosphate + NADP(+) = 1-deoxy-D-xylulose 5-phosphate + NADPH + H(+) [RHEA:13717]
Step 2 of 6: 2-C-methyl-D-erythritol 4-phosphate cytidylyltransferase (EC 2.7.7.60). Genes: ispD (SAMN02745977_01519, A0A1H8HE97)
  2-C-methyl-D-erythritol 4-phosphate + CTP + H(+) = 4-CDP-2-C-methyl-D-erythritol + diphosphate [RHEA:13429]
Step 3 of 6: 4-(cytidine 5'-diphospho)-2-C-methyl-D-erythritol kinase (EC 2.7.1.148). Genes: ispE (SAMN02745977_00980, A0A1H8FC10)
  4-CDP-2-C-methyl-D-erythritol + ATP = 4-CDP-2-C-methyl-D-erythritol 2-phosphate + ADP + H(+) [RHEA:18437]
Step 4 of 6: 2-C-methyl-D-erythritol 2,4-cyclodiphosphate synthase (EC 4.6.1.12). Genes: ispF (SAMN02745977_01520, A0A1H8HDS2)
  4-CDP-2-C-methyl-D-erythritol 2-phosphate = 2-C-methyl-D-erythritol 2,4-cyclic diphosphate + CMP [RHEA:23864]
Step 5 of 6: (E)-4-hydroxy-3-methylbut-2-enyl-diphosphate synthase (flavodoxin) (EC 1.17.7.3). Genes: ispG (SAMN02745977_01118, A0A1H8FNF6)
  (2E)-4-hydroxy-3-methylbut-2-enyl diphosphate + oxidized [flavodoxin] + H2O + 2 H(+) = 2-C-methyl-D-erythritol 2,4-cyclic diphosphate + reduced [flavodoxin] [RHEA:43604]
Step 6 of 6: 4-hydroxy-3-methylbut-2-enyl diphosphate reductase (EC 1.17.7.4). Genes: ispH (SAMN02745977_02090, A0A1H8JL86)
  isopentenyl diphosphate + 2 oxidized [2Fe-2S]-[ferredoxin] + H2O = (2E)-4-hydroxy-3-methylbut-2-enyl diphosphate + 2 reduced [2Fe-2S]-[ferredoxin] + 2 H(+) [RHEA:24488]
  dimethylallyl diphosphate + 2 oxidized [2Fe-2S]-[ferredoxin] + H2O = (2E)-4-hydroxy-3-methylbut-2-enyl diphosphate + 2 reduced [2Fe-2S]-[ferredoxin] + 2 H(+) [RHEA:24825]
